Polypeptide chain elongation in Rossellomorea aquimaris

Class: Protein biosynthesis. Proteins placed by automatic annotation (unreviewed entries).

Other members. Genes: efp (BHE18_08575, A0A1J6WS87)
